Formaldehyde degradation in Pseudocercospora fuligena

Class: One-carbon metabolism. Proteins placed by automatic annotation (unreviewed entries).

Sub-pathway: formate from formaldehyde (glutathione route)
Step 1 of 3: S-(hydroxymethyl)glutathione synthase (EC 4.4.1.22). Genes: HII31_04787 (A0A8H6RNH6)
  S-(hydroxymethyl)glutathione = glutathione + formaldehyde [RHEA:22488]
